Organism: Sorghum bicolor
Source: MapMan bin assignment (PLAZA 5.0)

Genes assigned to this bin (1):
- LOC8073176 (protein RMD5 homolog A)

MapMan bin: Protein homeostasis > ubiquitin-proteasome system > N-degron pathways > Pro/N-degron pathway > GID ubiquitination complex > ubiquitin ligase component GID2
Identifier: 19.2.1.3.1.2
Parent bin: Protein homeostasis > ubiquitin-proteasome system > N-degron pathways > Pro/N-degron pathway > GID ubiquitination complex
